Tricarboxylic acid cycle in Chitinophaga niabensis

Class: Carbohydrate metabolism. Proteins placed by automatic annotation (unreviewed entries).

Sub-pathway: (S)-malate from fumarate
Step 1 of 1: fumarate hydratase (EC 4.2.1.2). Genes: fumC (SAMN04488055_3805, A0A1N6JAE0)
  (S)-malate = fumarate + H2O [RHEA:12460]

Sub-pathway: isocitrate from oxaloacetate
Step 2 of 2: aconitate hydratase (EC 4.2.1.3). Genes: SAMN04488055_5835 (A0A1N6KH84)
  citrate = D-threo-isocitrate [RHEA:10336]

Sub-pathway: succinate from succinyl-CoA (ligase route)
Step 1 of 1: succinate--CoA ligase (ADP-forming) (EC 6.2.1.5); succinate--CoA ligase (GDP-forming) (EC 6.2.1.4). Genes: sucD (SAMN04488055_4941, A0A1N6K2D4), sucC (SAMN04488055_5584, A0A1N6KCR9)
  succinate + ATP + CoA = succinyl-CoA + ADP + phosphate [RHEA:17661]
  GTP + succinate + CoA = succinyl-CoA + GDP + phosphate [RHEA:22120]

Not placed at a step:
Other members. Genes: SAMN04488055_3266 (A0A1N6HAM3)
